Cysteine biosynthesis in Geovibrio thiophilus DSM 11263

Genome GCF_004087915.1 (Deferribacterota); 5 of 8 orthologous groups present.

- CysN, Sulfate adenylyltransferase large subunit (COG2895; EC 2.7.7.4): EP073_RS05225 (WP_128466109.1, 450 aa)
- CysH, Phosphoadenylyl sulfate (PAPS) reductase (COG0175; EC 1.8.4.8): EP073_RS05215 (WP_128466107.1, 232 aa), EP073_RS05220 (WP_128466108.1, 292 aa)
- CysI, Sulfite reductase beta subunit (hemoprotein) (COG0155; EC 1.8.1.2): EP073_RS05230 (WP_128466110.1, 526 aa)
- CysE, Serine acetyltransferase (COG1045; EC 2.3.1.30): EP073_RS01650 (WP_128465433.1, 218 aa)
- CysK, Cysteine synthase (COG0031; EC 2.5.1.47): EP073_RS00240 (WP_128465170.1, 312 aa), EP073_RS03180 (WP_128465724.1, 313 aa)
Not found in this genome: MET3 (COG2046), CysC (COG0529), CysJ (COG0369)
